Clusters of the STRING functional association network
Organism: Bos taurus

Mostly uncharacterized, incl. Leukotriene B4 receptor, and Keratin: HDHD3, SLC31A2, BZW1, FATE1, AMZ2, MINDY4, C8H9orf43, ADCK1, GTF3A, TTC22, LRRC3, KRTAP12-2, GSKIP, NCEH1, LTB4R, KRTAP10-8, FAM228B, SGO2, PXDC1, LTB4R2, OR12D2, THSD4, BSPRY, SPATS2L, TMEM266, KRTAP10-2, RNF183, LRBA
Mostly uncharacterized, incl. Shugoshin 1/2, and ADCK1-like domain: HDHD3, SLC31A2, BZW1, FATE1, AMZ2, C8H9orf43, ADCK1, LRRC3, KRTAP12-2, KRTAP10-8, SGO2, PXDC1, OR12D2, THSD4, BSPRY, TMEM266, KRTAP10-2, RNF183
Mixed, incl. ADCK1-like domain, and PX domain: ADCK1, LRRC3, KRTAP12-2, KRTAP10-8, PXDC1, OR12D2, KRTAP10-2
Mixed, incl. Shugoshin 1/2, and Ctr copper transporter: HDHD3, SLC31A2, C8H9orf43, SGO2, BSPRY
U12-type spliceosomal complex: SNRNP48, ZCRB1, SNRNP25, SNRNP35, RNPC3, ZMAT5
Mixed, incl. Leukotriene B4 receptor, and Protein FAM228: MINDY4, GTF3A, TTC22, GSKIP, NCEH1, LTB4R, FAM228B, LTB4R2, SPATS2L, LRBA
Mixed, incl. Protein FAM228, and GSKIP domain superfamily: GTF3A, TTC22, GSKIP, FAM228B, SPATS2L
Receptor-type tyrosine-protein phosphatase-like N/N2, and UDP-glucosylation: PTPRN, NIF3L1, PTPRN2, KLHL30, ENSBTAP00000073383
Mixed, incl. Protein localization to site of double-strand break, and Coiled-coil domain-containing protein 71/71L: SLF1, CCDC71, FAM207A, CREBL2, SLF2, ZBTB4
Mixed, incl. Peptidyl-prolyl cis-trans isomerase FKBP2/11, and Negative regulation of type B pancreatic cell proliferation: KLHL1, WDR89, WDR13, FKBP2-2, FKBP2
Mixed, incl. TM2 domain, and FAM92 protein: CCDC138, RABL6, TM2D2, NHLRC2, TMBIM4, F1MWJ9_BOVIN, FAM92A, ERGIC1, TM2D1, RCAN3, LOC522334, C2CD2, CCDC186, UBTD2, LEMD3, MSRB3, CDADC1, TM2D3, ZNF19, AFAP1L2, KIRREL3, SH3PXD2B, IRAK3, FNDC3A
Mostly uncharacterized, incl. SH3PXD2, PX domain, and Man1/Src1, C-terminal: CCDC138, RABL6, TMBIM4, ERGIC1, CCDC186, LEMD3, MSRB3, CDADC1, ZNF19, AFAP1L2, KIRREL3, SH3PXD2B, IRAK3, FNDC3A
Mixed, incl. Man1/Src1, C-terminal, and Peptide methionine sulfoxide reductase MsrB: TMBIM4, LEMD3, MSRB3, ZNF19, IRAK3
Mixed, incl. Deoxycytidylate deaminase domain, and Ras of Complex, Roc, domain of DAPkinase: CCDC138, RABL6, CCDC186, CDADC1, AFAP1L2, FNDC3A
Mixed, incl. TM2 domain, and FAM92 protein: TM2D2, NHLRC2, FAM92A, TM2D1, RCAN3, C2CD2, UBTD2, TM2D3
Mostly uncharacterized, incl. Ral GTPase-activating protein subunit beta, and Polo kinase kinase: ERBIN, ZFP1, SLK, RALGAPB, UBP1, EGFL8, TMEM131, ATP13A1, SCYL2, ARFGEF1, CPNE3, ADIG, F1MFW0_BOVIN, MYEF2, ENSBTAP00000064001, MISP
Mixed, incl. Ral GTPase-activating protein subunit beta, and Transmembrane protein 131-like: RALGAPB, TMEM131, ATP13A1, ARFGEF1, ADIG, ENSBTAP00000064001
Mixed, incl. Polo kinase kinase, and A-kinase anchor protein 2 C-terminus: ERBIN, SLK, EGFL8, SCYL2, CPNE3, F1MFW0_BOVIN, MISP
Mostly uncharacterized, incl. Terminal nucleotidyltransferase, and Structural constituent of muscle: TENT5A, TRIP6, NT5DC1, GLI4, BCCIP, DBX2, CAMK2N1, DHRS7B, CSRP2, CSRP1, CYB561D1, SNX22, TENT5B, LOC112446645, ZNF322, BNC2, NOTO, FAM43B, ZNF358, PTTG1IP, PALM2, AJAP1, MRO, MTMR11, KLF14
Mixed, incl. Terminal nucleotidyltransferase, and 5 nucleotidase family: TENT5A, TRIP6, NT5DC1, GLI4, BCCIP, CAMK2N1, TENT5B, ZNF322, BNC2, NOTO, FAM43B, ZNF358, AJAP1, MTMR11
Mixed, incl. Terminal nucleotidyltransferase, and Nuclear cyclin-dependent protein kinase holoenzyme complex: TENT5A, TRIP6, BCCIP, ZNF322, ZNF358
Mixed, incl. Calcium/calmodulin-dependent protein kinase II inhibitor, and Terminal nucleotidyltransferase: GLI4, CAMK2N1, TENT5B, NOTO, FAM43B
Mostly uncharacterized, incl. Transmembrane reductase CYB561D1/2, and Translation machinery associated TMA7: DBX2, DHRS7B, CSRP2, CSRP1, CYB561D1, SNX22, LOC112446645, PTTG1IP, PALM2, MRO, KLF14
Mixed, incl. Transmembrane reductase CYB561D1/2, and Translation machinery associated TMA7: CSRP1, CYB561D1, SNX22, LOC112446645, PTTG1IP, PALM2
Mixed, incl. Regulation of sphingolipid mediated signaling pathway, and Maestro heat-like repeat-containing protein: DBX2, DHRS7B, CSRP2, MRO, KLF14
Mostly uncharacterized, incl. CIDE-N domain, and Galectin-like: PIM1, RNF169, DCAF7, PIM2, PTPDC1, DAP, FAM117A, DYRK2, ICA1L, FAM53C, STK38, DAPK2, DYRK1B, NIBAN2, SYT3, DFFA, F1MUF2_BOVIN, BNIP5, ZNF462, DFFB, DAPK3, API5, SLC37A3, GLCCI1, LRRC4B, ATRAID, HASPIN, VPS13D, EID2, HIPK4, GALNT9, G3N0R6_BOVIN, LOC515276, NBEAL1, LGALS7, LUZP1, DYRK1A, ENSBTAP00000060310, ENSBTAP00000060506, CIDEB, DAPK1, AVEN, LY6G6E, LZTS2, OR1E1, PIM3, LY6G6D, LY6G6C, ICA1, TESK1, FAM117B, LOC525947, OSER1, SLC35B1
Mostly uncharacterized, incl. CIDE-N domain, and Glucocorticoid-induced transcript 1/FAM117: PIM1, RNF169, DCAF7, PIM2, DAP, FAM117A, DYRK2, ICA1L, FAM53C, DAPK2, DYRK1B, DFFA, F1MUF2_BOVIN, BNIP5, DFFB, DAPK3, API5, GLCCI1, HASPIN, VPS13D, EID2, HIPK4, G3N0R6_BOVIN, LOC515276, NBEAL1, LUZP1, DYRK1A, ENSBTAP00000060310, CIDEB, DAPK1, AVEN, LZTS2, PIM3, ICA1, TESK1, FAM117B, LOC525947
Mixed, incl. CIDE-N domain, and Serine/threonine-protein kinase pim-1/2/3: PIM1, PIM2, DAP, DYRK2, DAPK2, DFFA, BNIP5, DFFB, DAPK3, API5, HASPIN, HIPK4, G3N0R6_BOVIN, LUZP1, ENSBTAP00000060310, CIDEB, DAPK1, AVEN, PIM3, TESK1
Mixed, incl. Serine/threonine-protein kinase pim-1/2/3, and Regulation of eosinophil chemotaxis: PIM1, PIM2, DAP, DYRK2, DAPK2, DAPK3, HASPIN, LUZP1, ENSBTAP00000060310, DAPK1, PIM3, TESK1
Mixed, incl. Serine/threonine-protein kinase pim-1/2/3, and Histone kinase activity (H3-T3 specific): PIM1, PIM2, DYRK2, HASPIN, ENSBTAP00000060310, PIM3, TESK1
Mixed, incl. Protein FRG1, and Saf4/Yju2 protein: TTC14, CCDC130, PRKRIP1, FRG1, DHX33, CPNE2, WDR25
Mixed, incl. Regulation of eosinophil chemotaxis, and DAP1/DAPL1: DAP, DAPK2, DAPK3, LUZP1, DAPK1
CIDE-N domain, and Negative regulation of fibroblast apoptotic process: DFFA, BNIP5, DFFB, API5, HIPK4, G3N0R6_BOVIN, CIDEB, AVEN
Mixed, incl. Dual specificity tyrosine-phosphorylation-regulated kinase 1A/1B, catalytic domain, and Glucocorticoid-induced transcript 1/FAM117: RNF169, DCAF7, FAM117A, ICA1L, FAM53C, DYRK1B, F1MUF2_BOVIN, VPS13D, EID2, LOC515276, NBEAL1, DYRK1A, LZTS2, FAM117B
Mixed, incl. Fez1, and Family of FAM53: RNF169, DCAF7, FAM117A, FAM53C, DYRK1A, LZTS2
Mixed, incl. Galactoside binding, and Acetylcholine receptor regulator activity: PTPDC1, STK38, NIBAN2, SYT3, ZNF462, SLC37A3, LRRC4B, ATRAID, GALNT9, LGALS7, ENSBTAP00000060506, LY6G6E, OR1E1, LY6G6D, LY6G6C, OSER1, SLC35B1
Mostly uncharacterized, incl. Protein-tyrosine phosphatase, and UDP-glucose transmembrane transport: PTPDC1, STK38, SYT3, ZNF462, SLC37A3, LRRC4B, ATRAID, GALNT9, ENSBTAP00000060506, OR1E1, OSER1, SLC35B1
Mixed, incl. Protein-tyrosine phosphatase, and Cerebellar mossy fiber: PTPDC1, SYT3, ZNF462, LRRC4B, GALNT9, ENSBTAP00000060506, OR1E1
Mixed, incl. UDP-glucose transmembrane transport, and Sugar phosphate transporter: STK38, SLC37A3, ATRAID, OSER1, SLC35B1
Galactoside binding, and Niban-like: NIBAN2, LGALS7, LY6G6E, LY6G6C
